RNA biosynthesis > RNA polymerase II-dependent transcription > transcription co-activation > MEDIATOR complex > head module > component MED22
Physcomitrium patens, MapMan bin assignment (PLAZA 5.0)

Identifier: 15.3.4.4.1.8
Parent bin: RNA biosynthesis > RNA polymerase II-dependent transcription > transcription co-activation > MEDIATOR complex > head module

Genes assigned to this bin (2):
- LOC112276338 (mediator of RNA polymerase II transcription subunit 22a)
- LOC112273057 (mediator of RNA polymerase II transcription subunit 22a)
